# RNA degradation - Dechloromonas denitrificans
KEGG pathway dden03018
Organism: Dechloromonas denitrificans (Prokaryotes > Bacteria > Betaproteobacteria > Dechloromonas)
Derived from the reference map by orthology, which does not show that the pathway is active here.
Class: Genetic Information Processing > Folding, sorting and degradation

The correct processing, quality control and turnover of cellular RNA molecules are critical to many aspects in the expression of genetic information. In eukaryotes, two major pathways of mRNA decay exist and both pathways are initiated by poly(A) shortening of the mRNA. In the 5' to 3' pathway, this is followed by decapping which then permits the 5' to 3' exonucleolytic degradation of transcripts. In the 3' to 5' pathway, the exosome, a large multisubunit complex, plays a key role. The exosome exists in archaeal cells, too. In bacteria, endoribonuclease E, a key enzyme involved in RNA decay and processing, organizes a protein complex called degradosome. RNase E or R interacts with the phosphate-dependent exoribonuclease polynucleotide phosphorylase, DEAD-box helicases, and additional factors in the RNA-degrading complex.

Genes
* KI615_17980: RNA pyrophosphohydrolase [K08311; EC 3.6.1.-]
* KI615_11855: Rne/Rng family ribonuclease [K08300; EC 3.1.26.12]
* eno (KI615_12330): phosphopyruvate hydratase [K01689; EC 4.2.1.11]
* pnp (KI615_10315): polyribonucleotide nucleotidyltransferase [K00962; EC 2.7.7.8]
* KI615_06110: DEAD/DEAH box helicase [K11927; EC 5.6.2.7]
* KI615_17395: DEAD/DEAH box helicase [K11927; EC 5.6.2.7]
* KI615_20050: DEAD/DEAH box helicase [K11927; EC 5.6.2.7]
* rnr (KI615_13990): ribonuclease R [K12573; EC 3.1.13.1]
* KI615_15970: DEAD/DEAH box helicase [K05592; EC 5.6.2.7]
* recQ (KI615_17360): DNA helicase RecQ [K03654; EC 5.6.2.4]
* rho (KI615_14125): transcription termination factor Rho [K03628]
* dnaK (KI615_17315): molecular chaperone DnaK [K04043]
* groL (KI615_02810): chaperonin GroEL [K04077; EC 5.6.1.7]
* hfq (KI615_14035): RNA chaperone Hfq [K03666]
* ppk1 (KI615_07405): polyphosphate kinase 1 [K00937; EC 2.7.4.1]
* ppk2 (KI615_19575): polyphosphate kinase 2 [K22468; EC 2.7.4.34]
* pcnB (KI615_06725): polynucleotide adenylyltransferase PcnB [K00970; EC 2.7.7.19]
